One subsystem of Gut microbiome atlas model msp_1215, a genome-scale metabolic model of unclassified Porphyromonas (metagenomic species pangenome msp_1215): 3 reactions.
The model file names no subsystems; reactions are grouped by the subsystem or pathway that their identifiers have in BiGG, VMH, KEGG or MetaCyc, so a group may be only a fragment of its pathway.

1. 3'-Phospho-5'-adenylyl sulfate 3'(2')-phosphohydrolase, EC 3.1.3.7
   H2O + 3-phosphoadenylylsulfate -> Phosphate + H+ + APS  (cytosol)

2. Sulfur:oxygen oxidoreductase, EC 1.13.11.18
   H2O + O2 + S -> H+ + Sulfite  (cytosol)

3. Sulfite:oxygen oxidoreductase, EC 1.8.3.1
   H2O + O2 + Sulfite -> H2O2 + Sulfate + H+  (cytosol)

Subsystem: Sulfur metabolism